Thiamine diphosphate biosynthesis in Granulicella mallensis MP5ACTX8

Class: Cofactor biosynthesis. Proteins placed by automatic annotation (unreviewed entries).

Sub-pathway: thiamine phosphate from 4-amino-2-methyl-5-diphosphomethylpyrimidine and 4-methyl-5-(2-phosphoethyl)-thiazole
Step 1 of 1: thiamine phosphate synthase (EC 2.5.1.3). Genes: thiE (AciX8_1564, G8P1T0)
  2-[(2R,5Z)-2-carboxy-4-methylthiazol-5(2H)-ylidene]ethyl phosphate + 4-amino-2-methyl-5-(diphosphooxymethyl)pyrimidine + 2 H(+) = thiamine phosphate + CO2 + diphosphate [RHEA:47844]
  4-methyl-5-(2-phosphooxyethyl)-thiazole + 4-amino-2-methyl-5-(diphosphooxymethyl)pyrimidine + H(+) = thiamine phosphate + diphosphate [RHEA:22328]
  2-(2-carboxy-4-methylthiazol-5-yl)ethyl phosphate + 4-amino-2-methyl-5-(diphosphooxymethyl)pyrimidine + 2 H(+) = thiamine phosphate + CO2 + diphosphate [RHEA:47848]

Sub-pathway: thiamine diphosphate from thiamine phosphate
Step 1 of 1: thiamine-phosphate kinase (EC 2.7.4.16). Genes: thiL (AciX8_0737, G8NRX3)
  thiamine phosphate + ATP = thiamine diphosphate + ADP [RHEA:15913]

Not placed at a step:
Member: phosphomethylpyrimidine synthase (EC 4.1.99.17). Genes: thiC (AciX8_1888, G8NS16)
  5-amino-1-(5-phospho-beta-D-ribosyl)imidazole + S-adenosyl-L-methionine = 4-amino-2-methyl-5-(phosphooxymethyl)pyrimidine + CO + 5'-deoxyadenosine + formate + L-methionine + 3 H(+) [RHEA:24840]
Member: thiazole synthase (EC 2.8.1.10). Genes: thiG (AciX8_1399, G8P026)
  [ThiS sulfur-carrier protein]-C-terminal-Gly-aminoethanethioate + 2-iminoacetate + 1-deoxy-D-xylulose 5-phosphate = [ThiS sulfur-carrier protein]-C-terminal Gly-Gly + 2-[(2R,5Z)-2-carboxy-4-methylthiazol-5(2H)-ylidene]ethyl phosphate + 2 H2O + H(+) [RHEA:26297]
